Gut microbiome atlas model msp_1150: Propanoate metabolism
Organism: unclassified Ruminococcaceae (metagenomic species pangenome msp_1150)
7 reactions.
The model file names no subsystems; reactions are grouped by the subsystem or pathway that their identifiers have in BiGG, VMH, KEGG or MetaCyc, so a group may be only a fragment of its pathway.

1. Glycerone-phosphate phospho-lyase (rxn00748), EC 4.2.3.3
   Glycerone-phosphate -> Phosphate + H+ + 2-Oxopropanal  (cytosol)

2. Acetoacetyl-CoA:acetate CoA-transferase (rxn00990), EC 2.8.3.8
   Acetate + Acetoacetyl-CoA <-> Acetyl-CoA + Acetoacetate  (cytosol)

3. Propane-1,2-diol:NAD+ oxidoreductase (rxn01615), EC 1.1.1.77
   NADH + H+ + L-Lactaldehyde -> NAD + 1,2-Propanediol  (cytosol)

4. Acetyl-CoA:formate C-acetyltransferase (rxn04794), EC 2.3.1.54
   CoA + 2-Oxobutyrate -> Formate + Propionyl-CoA  (cytosol)

5. acetyl-CoA:phosphate acetyltransferase (rxn00670), EC 2.3.1.8
   Phosphate + H+ + Propionyl-CoA <-> CoA + Propionyl phosphate  (cytosol)

6. ATP:acetate phosphotransferase (rxn00985), EC 2.7.2.1, 2.7.2.15
   ADP + Propionyl phosphate -> ATP + H+ + Propionate  (cytosol)

7. 2-oxobutanoate:ferredoxin 2-oxidoreductase (CoA-propanoylating) (rxn14178), EC 1.2.7.1, 1.2.7.2
   CoA + 2-Oxobutyrate + 2 Oxidizedferredoxin <-> CO2 + 2 H+ + Propionyl-CoA + 2 Reducedferredoxin  (cytosol)